AGORA2 Fusobacterium necrogenes NCTC10723: Fatty acid synthesis
Organism: Fusobacterium necrogenes NCTC10723
98 reactions and 9 genes.

reaction | equation | compartment | EC | gene rule | PMID
ECOAH1R: 3-hydroxyacyl-CoA ((R)-3-hydroxybutanoyl-CoA) | (R)-3-hydroxybutanoyl-CoA(4-) <-> crotonoyl-CoA(4-) + Water | cytosol | 4.2.1.55 | Fusobacterium_necrogenes_NCTC10723__.RAST.CDS.954 or Fusobacterium_necrogenes_NCTC10723__.RAST.CDS.264 | -
FACOAL140i: Fatty-Acid- Coenzyme A Ligase (Tetradecanoate) | ATP + Coenzyme A + tetradecanoate (n-C14:0) -> AMP + Diphosphate + Tetradecanoyl-CoA (n-C14:0CoA) | cytosol | 6.2.1.3 | Fusobacterium_necrogenes_NCTC10723__.RAST.CDS.444 | -
FACOAL160i: C160 Fatty Acid Activation | ATP + Coenzyme A + Hexadecanoate (n-C16:0) -> AMP + Palmitoyl-CoA (n-C16:0CoA) + Diphosphate | cytosol | 6.2.1.3 | Fusobacterium_necrogenes_NCTC10723__.RAST.CDS.444 | -
FACOAL161: Fatty-Acid- Coenzyme A Ligase (Hexadecenoate) | ATP + Coenzyme A + Hexadecenoate (n-C16:1) <-> AMP + Hexadecenoyl-CoA (n-C16:1CoA) + Diphosphate | cytosol | - | Fusobacterium_necrogenes_NCTC10723__.RAST.CDS.444 | -
FACOAL180i: C180 Fatty Acid Activation | ATP + Coenzyme A + octadecanoate (n-C18:0) -> AMP + Diphosphate + Stearoyl-CoA (n-C18:0CoA) | cytosol | 6.2.1.3 | Fusobacterium_necrogenes_NCTC10723__.RAST.CDS.444 | -
FACOAL181i: C181 Fatty Acid Activation | ATP + Coenzyme A + octadecenoate (n-C18:1) -> AMP + Octadecenoyl-CoA (n-C18:1CoA) + Diphosphate | cytosol | 6.2.1.3 | Fusobacterium_necrogenes_NCTC10723__.RAST.CDS.444 | -
FACOALAI15: fatty-acid--CoA ligase (ANTEISO15) | ATP + Coenzyme A + Fatty acid (Anteiso-C15:0) <-> fa4coa,Anteiso-C15:0 CoA Anteisopentadecanoyl-CoA + AMP + Diphosphate | cytosol | 6.2.1.3 | Fusobacterium_necrogenes_NCTC10723__.RAST.CDS.444 | -
FACOALAI17: fatty-acid--CoA ligase (ANTEISO17) | ATP + Coenzyme A + Fatty acid (Anteiso-C17:0) <-> fa12coa,Anteiso-C17:0 CoA Anteisoheptadecanoyl-CoA + AMP + Diphosphate | cytosol | 6.2.1.3 | Fusobacterium_necrogenes_NCTC10723__.RAST.CDS.444 | -
FACOALI14: fatty-acid--CoA ligase (ISO14) | ATP + Coenzyme A + Fatty acid (Iso-C14:0) <-> AMP + fa1coa,Iso-C14:0 CoA Isotetradecanoyl-CoA + Diphosphate | cytosol | 6.2.1.3 | Fusobacterium_necrogenes_NCTC10723__.RAST.CDS.444 | -
FACOALI15: fatty-acid--CoA ligase (ISO15) | ATP + Coenzyme A + Fatty acid (Iso-C15:0) <-> AMP + fa3coa,Iso-C15:0 CoA Isopentadecanoyl-CoA + Diphosphate | cytosol | 6.2.1.3 | Fusobacterium_necrogenes_NCTC10723__.RAST.CDS.444 | -
FACOALI16: fatty-acid--CoA ligase (ISO16) | ATP + Coenzyme A + Fatty acid (iso-C16:0) <-> AMP + fa6coa,Iso-C16:0 CoA Isohexadecanoyl-CoA + Diphosphate | cytosol | 6.2.1.3 | Fusobacterium_necrogenes_NCTC10723__.RAST.CDS.444 | -
FACOALI17: fatty-acid--CoA ligase (ISO17) | ATP + Coenzyme A + Fatty acid (Iso-C17:0) <-> AMP + fa11coa, Iso-C17:0 CoA Isoheptadecanoyl-CoA + Diphosphate | cytosol | 6.2.1.3 | Fusobacterium_necrogenes_NCTC10723__.RAST.CDS.444 | -
HACD1: 3-hydroxyacyl-CoA dehydrogenase (acetoacetyl-CoA) | Acetoacetyl-CoA + proton + Nicotinamide adenine dinucleotide - reduced <-> (S)-3-hydroxybutanoyl-CoA(4-) + Nicotinamide adenine dinucleotide | cytosol | 1.1.1.35 | unknown gene and Fusobacterium_necrogenes_NCTC10723__.RAST.CDS.955 | -
HACD2: 3-hydroxyacyl-CoA dehydrogenase (3-oxohexanoyl-CoA) | 3-Oxohexanoyl-CoA + proton + Nicotinamide adenine dinucleotide - reduced <-> (S)-3-Hydroxyhexanoyl-CoA + Nicotinamide adenine dinucleotide | cytosol | 1.1.1.35 | unknown gene and Fusobacterium_necrogenes_NCTC10723__.RAST.CDS.955 | -
HACD3: 3-hydroxyacyl-CoA dehydrogenase (3-oxooctanoyl-CoA) | 3-Oxooctanoyl-CoA + proton + Nicotinamide adenine dinucleotide - reduced <-> (S)-3-Hydroxyoctanoyl-CoA + Nicotinamide adenine dinucleotide | cytosol | 1.1.1.35 | Fusobacterium_necrogenes_NCTC10723__.RAST.CDS.955 and unknown gene | -
HACD4: 3-hydroxyacyl-CoA dehydrogenase (3-oxodecanoyl-CoA) | 3-Oxodecanoyl-CoA + proton + Nicotinamide adenine dinucleotide - reduced <-> (S)-3-Hydroxydecanoyl-CoA + Nicotinamide adenine dinucleotide | cytosol | 1.1.1.35 | Fusobacterium_necrogenes_NCTC10723__.RAST.CDS.955 and unknown gene | -
HACD5: 3-hydroxyacyl-CoA dehydrogenase (3-oxododecanoyl-CoA) | 3-Oxododecanoyl-CoA + proton + Nicotinamide adenine dinucleotide - reduced <-> (S)-3-Hydroxydodecanoyl-CoA + Nicotinamide adenine dinucleotide | cytosol | 1.1.1.35 | Fusobacterium_necrogenes_NCTC10723__.RAST.CDS.955 and unknown gene | -
HACD6: 3-hydroxyacyl-CoA dehydrogenase (3-oxotetradecanoyl-CoA) | 3-Oxotetradecanoyl-CoA + proton + Nicotinamide adenine dinucleotide - reduced <-> (S)-3-Hydroxytetradecanoyl-CoA + Nicotinamide adenine dinucleotide | cytosol | 1.1.1.35 | unknown gene and Fusobacterium_necrogenes_NCTC10723__.RAST.CDS.955 | -
HACD7: 3-hydroxyacyl-CoA dehydrogenase (3-oxohexadecanoyl-CoA) | 3-oxopalmitoyl-CoA(4-) + proton + Nicotinamide adenine dinucleotide - reduced <-> (S)-3-Hydroxyhexadecanoyl-CoA + Nicotinamide adenine dinucleotide | cytosol | 1.1.1.35 | Fusobacterium_necrogenes_NCTC10723__.RAST.CDS.955 and unknown gene | -
HACD9: 3-hydroxyacyl-CoA dehydrogenase (2-Methylacetoacetyl-CoA) | (2S,3S)-3-hydroxy-2-methylbutanoyl-CoA(4-) + Nicotinamide adenine dinucleotide <-> 2-methylacetoacetyl-CoA(4-) + proton + Nicotinamide adenine dinucleotide - reduced | cytosol | 1.1.1.35 | unknown gene and Fusobacterium_necrogenes_NCTC10723__.RAST.CDS.955 | -
HADPCOADH3: 3-hydroxyadipyl-CoA dehydrogenase (NADH) | (3S)-3-Hydroxyadipyl-CoA + Nicotinamide adenine dinucleotide -> proton + Nicotinamide adenine dinucleotide - reduced + 3-Oxoadipyl-CoA | cytosol | 1.1.1.35 | Fusobacterium_necrogenes_NCTC10723__.RAST.CDS.955 and unknown gene | -
3HAD10M12: 10-methyl-3-hydroxy-dodecanoyl-ACP hydro-lyase | 10-methyl-3-hydroxy-dodecanoyl-ACP -> 10-methyl-trans-dodec-2-enoyl-ACP + Water | cytosol | 4.2.1.59 | - | -
EAR10M12x: 10-methyl-trans-dodec-2-enoyl-ACPNAD+ oxidoreductase (A-specific) | 10-methyl-trans-dodec-2-enoyl-ACP + proton + Nicotinamide adenine dinucleotide - reduced -> 10-methyl-dodecanoyl-ACP + Nicotinamide adenine dinucleotide | cytosol | 1.3.1.9 | - | -
3OAS10M12: 10-methyl-dodecanoyl-ACPmalonyl-[acyl-carrier-protein] C-acyltransferase (decarboxylating) | 10-methyl-dodecanoyl-ACP + proton + Malonyl-[acyl-carrier protein] -> 12-methyl-3-oxo-tetra-decanoyl-ACP + acyl carrier protein + Carbon dioxide | cytosol | 2.3.1.41 | Fusobacterium_necrogenes_NCTC10723__.RAST.CDS.89 and Fusobacterium_necrogenes_NCTC10723__.RAST.CDS.92 | -
3OAR12M14: 12-methyl-3-oxo-tetra-decanoyl-ACPNADP+ oxidoreductase | 12-methyl-3-oxo-tetra-decanoyl-ACP + proton + Nicotinamide adenine dinucleotide phosphate - reduced <-> 12-methyl-3-hydroxy-tetra-decanoyl-ACP + Nicotinamide adenine dinucleotide phosphate | cytosol | 1.1.1.100 | Fusobacterium_necrogenes_NCTC10723__.RAST.CDS.1102 or Fusobacterium_necrogenes_NCTC10723__.RAST.CDS.1388 or Fusobacterium_necrogenes_NCTC10723__.RAST.CDS.1019 | -
3HAD12M14: 12-methyl-3-hydroxy-tetra-decanoyl-ACP hydro-lyase | 12-methyl-3-hydroxy-tetra-decanoyl-ACP -> 12-methyl-trans-tetra-dec-2-enoyl-ACP + Water | cytosol | 4.2.1.59 | - | -
EAR12M14x: 12-methyl-trans-tetra-dec-2-enoyl-ACPNAD+ oxidoreductase (A-specific) | 12-methyl-trans-tetra-dec-2-enoyl-ACP + proton + Nicotinamide adenine dinucleotide - reduced -> 12-methyl-tetra-decanoyl-ACP + Nicotinamide adenine dinucleotide | cytosol | 1.3.1.9 | - | -
3OAS12M14: 12-methyl-tetra-decanoyl-ACPmalonyl-[acyl-carrier-protein] C-acyltransferase (decarboxylating) | 12-methyl-tetra-decanoyl-ACP + proton + Malonyl-[acyl-carrier protein] -> 14-methyl-3-oxo-hexa-decanoyl-ACP + acyl carrier protein + Carbon dioxide | cytosol | 2.3.1.41 | Fusobacterium_necrogenes_NCTC10723__.RAST.CDS.92 and Fusobacterium_necrogenes_NCTC10723__.RAST.CDS.89 | -
3OAR14M16: 14-methyl-3-oxo-hexa-decanoyl-ACPNADP+ oxidoreductase | 14-methyl-3-oxo-hexa-decanoyl-ACP + proton + Nicotinamide adenine dinucleotide phosphate - reduced <-> 14-methyl-3-hydroxy-hexa-decanoyl-ACP + Nicotinamide adenine dinucleotide phosphate | cytosol | 1.1.1.100 | Fusobacterium_necrogenes_NCTC10723__.RAST.CDS.1388 or Fusobacterium_necrogenes_NCTC10723__.RAST.CDS.1019 or Fusobacterium_necrogenes_NCTC10723__.RAST.CDS.1102 | -
3HAD14M16: 14-methyl-3-hydroxy-hexa-decanoyl-ACP hydro-lyase | 14-methyl-3-hydroxy-hexa-decanoyl-ACP -> 14-methyl-trans-hexa-dec-2-enoyl-ACP + Water | cytosol | 4.2.1.59 | - | -
EAR14M16x: 14-methyl-trans-hexa-dec-2-enoyl-ACPNAD+ oxidoreductase (A-specific) | 14-methyl-trans-hexa-dec-2-enoyl-ACP + proton + Nicotinamide adenine dinucleotide - reduced -> 14-methyl-hexa-decanoyl-ACP + Nicotinamide adenine dinucleotide | cytosol | 1.3.1.9 | - | -
FAS140ACPrev: Fatty-acyl-ACP synthase (n-C14:0ACP), reversed | acyl carrier protein + Carbon dioxide + Water + Myristoyl-ACP (n-C14:0ACP) + 2 Nicotinamide adenine dinucleotide phosphate -> Dodecanoyl-ACP (n-C12:0ACP) + 3 proton + Malonyl-[acyl-carrier protein] + 2 Nicotinamide adenine dinucleotide phosphate - reduced | cytosol | - | - | -
3OAS140: 3-oxoacyl-[acyl-carrier-protein] synthase (n-C14:0) | Dodecanoyl-ACP (n-C12:0ACP) + proton + Malonyl-[acyl-carrier protein] -> 3-Oxotetradecanoyl-[acyl-carrier protein] + acyl carrier protein + Carbon dioxide | cytosol | 2.3.1.41 | Fusobacterium_necrogenes_NCTC10723__.RAST.CDS.89 and Fusobacterium_necrogenes_NCTC10723__.RAST.CDS.92 | -
3OAR140: 3-oxoacyl-[acyl-carrier-protein] reductase (n-C14:0) | 3-Oxotetradecanoyl-[acyl-carrier protein] + proton + Nicotinamide adenine dinucleotide phosphate - reduced <-> (R)-3-Hydroxytetradecanoyl-[acyl-carrier protein] + Nicotinamide adenine dinucleotide phosphate | cytosol | 1.1.1.100 | Fusobacterium_necrogenes_NCTC10723__.RAST.CDS.1102 or Fusobacterium_necrogenes_NCTC10723__.RAST.CDS.1019 or Fusobacterium_necrogenes_NCTC10723__.RAST.CDS.1388 | -
3OAS100: 3-oxoacyl-[acyl-carrier-protein] synthase (n-C10:0) | proton + Malonyl-[acyl-carrier protein] + Octanoyl-ACP (n-C8:0ACP) -> 3-Oxodecanoyl-[acyl-carrier protein] + acyl carrier protein + Carbon dioxide | cytosol | 2.3.1.41 | Fusobacterium_necrogenes_NCTC10723__.RAST.CDS.89 and Fusobacterium_necrogenes_NCTC10723__.RAST.CDS.92 | -
3OAR100: 3-oxoacyl-[acyl-carrier-protein] reductase (n-C10:0) | 3-Oxodecanoyl-[acyl-carrier protein] + proton + Nicotinamide adenine dinucleotide phosphate - reduced <-> (R)-3-Hydroxydecanoyl-[acyl-carrier protein] + Nicotinamide adenine dinucleotide phosphate | cytosol | 1.1.1.100 | Fusobacterium_necrogenes_NCTC10723__.RAST.CDS.1102 or Fusobacterium_necrogenes_NCTC10723__.RAST.CDS.1388 or Fusobacterium_necrogenes_NCTC10723__.RAST.CDS.1019 | -
3OAS10M11: 10-methyl-undecanoyl-ACPmalonyl-[acyl-carrier-protein] C-acyltransferase (decarboxylating) | 10-methyl-undecanoyl-ACP + proton + Malonyl-[acyl-carrier protein] -> 12-methyl-3-oxo-tridecanoyl-ACP + acyl carrier protein + Carbon dioxide | cytosol | 2.3.1.41 | Fusobacterium_necrogenes_NCTC10723__.RAST.CDS.92 and Fusobacterium_necrogenes_NCTC10723__.RAST.CDS.89 | -
3OAR12M13: 12-methyl-3-oxo-tridecanoyl-ACPNADP+ oxidoreductase | 12-methyl-3-oxo-tridecanoyl-ACP + proton + Nicotinamide adenine dinucleotide phosphate - reduced <-> 12-methyl-3-hydroxy-tridecanoyl-ACP + Nicotinamide adenine dinucleotide phosphate | cytosol | 1.1.1.100 | Fusobacterium_necrogenes_NCTC10723__.RAST.CDS.1102 or Fusobacterium_necrogenes_NCTC10723__.RAST.CDS.1019 or Fusobacterium_necrogenes_NCTC10723__.RAST.CDS.1388 | -
3OAS11M12: 11-methyl-dodecanoyl-ACPmalonyl-[acyl-carrier-protein] C-acyltransferase (decarboxylating) | 11-methyl-dodecanoyl-ACP + proton + Malonyl-[acyl-carrier protein] -> 13-methyl-3-oxo-tetra-decanoyl-ACP + acyl carrier protein + Carbon dioxide | cytosol | 2.3.1.41 | Fusobacterium_necrogenes_NCTC10723__.RAST.CDS.92 and Fusobacterium_necrogenes_NCTC10723__.RAST.CDS.89 | -
3OAR13M14: 13-methyl-3-oxo-tetra-decanoyl-ACPNADP+ oxidoreductase | 13-methyl-3-oxo-tetra-decanoyl-ACP + proton + Nicotinamide adenine dinucleotide phosphate - reduced <-> 13-methyl-3-hydroxy-tetra-decanoyl-ACP + Nicotinamide adenine dinucleotide phosphate | cytosol | 1.1.1.100 | Fusobacterium_necrogenes_NCTC10723__.RAST.CDS.1019 or Fusobacterium_necrogenes_NCTC10723__.RAST.CDS.1388 or Fusobacterium_necrogenes_NCTC10723__.RAST.CDS.1102 | -
3HAD13M14: 13-methyl-3-hydroxy-tetra-decanoyl-ACP hydro-lyase | 13-methyl-3-hydroxy-tetra-decanoyl-ACP -> 13-methyl-trans-tetra-dec-2-enoyl-ACP + Water | cytosol | 4.2.1.59 | - | -
EAR13M14x: 13-methyl-trans-tetra-dec-2-enoyl-ACPNAD+ oxidoreductase (A-specific) | 13-methyl-trans-tetra-dec-2-enoyl-ACP + proton + Nicotinamide adenine dinucleotide - reduced -> 13-methyl-tetra-decanoyl-ACP + Nicotinamide adenine dinucleotide | cytosol | 1.3.1.9 | - | -
3OAS13M14: 13-methyl-tetra-decanoyl-ACPmalonyl-[acyl-carrier-protein] C-acyltransferase (decarboxylating) | 13-methyl-tetra-decanoyl-ACP + proton + Malonyl-[acyl-carrier protein] -> 15-methyl-3-oxo-hexa-decanoyl-ACP + acyl carrier protein + Carbon dioxide | cytosol | 2.3.1.41 | Fusobacterium_necrogenes_NCTC10723__.RAST.CDS.89 and Fusobacterium_necrogenes_NCTC10723__.RAST.CDS.92 | -
3OAR15M16: 15-methyl-3-oxo-hexa-decanoyl-ACPNADP+ oxidoreductase | 15-methyl-3-oxo-hexa-decanoyl-ACP + proton + Nicotinamide adenine dinucleotide phosphate - reduced <-> 15-methyl-3-hydroxy-hexa-decanoyl-ACP + Nicotinamide adenine dinucleotide phosphate | cytosol | 1.1.1.100 | Fusobacterium_necrogenes_NCTC10723__.RAST.CDS.1102 or Fusobacterium_necrogenes_NCTC10723__.RAST.CDS.1019 or Fusobacterium_necrogenes_NCTC10723__.RAST.CDS.1388 | -
3HAD15M16: 15-methyl-3-hydroxy-hexa-decanoyl-ACP hydro-lyase | 15-methyl-3-hydroxy-hexa-decanoyl-ACP -> 15-methyl-trans-hexa-dec-2-enoyl-ACP + Water | cytosol | 4.2.1.59 | - | -
EAR15M16x: 15-methyl-trans-hexa-dec-2-enoyl-ACPNAD+ oxidoreductase (A-specific) | 15-methyl-trans-hexa-dec-2-enoyl-ACP + proton + Nicotinamide adenine dinucleotide - reduced -> 15-methyl-hexa-decanoyl-ACP + Nicotinamide adenine dinucleotide | cytosol | 1.3.1.9 | - | -
3OAS120: 3-oxoacyl-[acyl-carrier-protein] synthase (n-C12:0) | Decanoyl-ACP (n-C10:0ACP) + proton + Malonyl-[acyl-carrier protein] -> 3-Oxododecanoyl-[acyl-carrier protein] + acyl carrier protein + Carbon dioxide | cytosol | 2.3.1.41 | Fusobacterium_necrogenes_NCTC10723__.RAST.CDS.92 and Fusobacterium_necrogenes_NCTC10723__.RAST.CDS.89 | -
3OAR120: 3-oxoacyl-[acyl-carrier-protein] reductase (n-C12:0) | 3-Oxododecanoyl-[acyl-carrier protein] + proton + Nicotinamide adenine dinucleotide phosphate - reduced <-> (R)-3-Hydroxydodecanoyl-[acyl-carrier protein] + Nicotinamide adenine dinucleotide phosphate | cytosol | 1.1.1.100 | Fusobacterium_necrogenes_NCTC10723__.RAST.CDS.1102 or Fusobacterium_necrogenes_NCTC10723__.RAST.CDS.1019 or Fusobacterium_necrogenes_NCTC10723__.RAST.CDS.1388 | -
3OAS12M13: 12-methyl-tridecanoyl-ACPmalonyl-[acyl-carrier-protein] C-acyltransferase (decarboxylating) | 12-methyl-tridecanoyl-ACP + proton + Malonyl-[acyl-carrier protein] -> 14-methyl-3-oxo-pentadecanoyl-ACP + acyl carrier protein + Carbon dioxide | cytosol | 2.3.1.41 | Fusobacterium_necrogenes_NCTC10723__.RAST.CDS.89 and Fusobacterium_necrogenes_NCTC10723__.RAST.CDS.92 | -
3OAR14M15: 14-methyl-3-oxo-pentadecanoyl-ACPNADP+ oxidoreductase | 14-methyl-3-oxo-pentadecanoyl-ACP + proton + Nicotinamide adenine dinucleotide phosphate - reduced <-> 14-methyl-3-hydroxy-pentadecanoyl-ACP + Nicotinamide adenine dinucleotide phosphate | cytosol | 1.1.1.100 | Fusobacterium_necrogenes_NCTC10723__.RAST.CDS.1102 or Fusobacterium_necrogenes_NCTC10723__.RAST.CDS.1019 or Fusobacterium_necrogenes_NCTC10723__.RAST.CDS.1388 | -
3OAS160: 3-oxoacyl-[acyl-carrier-protein] synthase (n-C16:0) | proton + Malonyl-[acyl-carrier protein] + Myristoyl-ACP (n-C14:0ACP) -> 3-Oxohexadecanoyl-[acyl-carrier protein] + acyl carrier protein + Carbon dioxide | cytosol | 2.3.1.41 | Fusobacterium_necrogenes_NCTC10723__.RAST.CDS.92 and Fusobacterium_necrogenes_NCTC10723__.RAST.CDS.89 | -
3OAR160: 3-oxoacyl-[acyl-carrier-protein] reductase (n-C16:0) | 3-Oxohexadecanoyl-[acyl-carrier protein] + proton + Nicotinamide adenine dinucleotide phosphate - reduced <-> R-3-hydroxypalmitoyl-[acyl-carrier protein] + Nicotinamide adenine dinucleotide phosphate | cytosol | 1.1.1.100 | Fusobacterium_necrogenes_NCTC10723__.RAST.CDS.1102 or Fusobacterium_necrogenes_NCTC10723__.RAST.CDS.1388 or Fusobacterium_necrogenes_NCTC10723__.RAST.CDS.1019 | -
3OAS180: 3-oxoacyl-[acyl-carrier-protein] synthase (n-C18:0) | proton + Malonyl-[acyl-carrier protein] + Palmitoyl-ACP (n-C16:0ACP) -> 3-Oxooctadecanoyl-[acyl-carrier protein] + acyl carrier protein + Carbon dioxide | cytosol | 2.3.1.41 | Fusobacterium_necrogenes_NCTC10723__.RAST.CDS.92 and Fusobacterium_necrogenes_NCTC10723__.RAST.CDS.89 | -
3OAR180: 3-oxoacyl-[acyl-carrier-protein] reductase (n-C18:0) | 3-Oxooctadecanoyl-[acyl-carrier protein] + proton + Nicotinamide adenine dinucleotide phosphate - reduced <-> (R)-3-Hydroxyoctadecanoyl-[acyl-carrier protein] + Nicotinamide adenine dinucleotide phosphate | cytosol | 1.1.1.100 | Fusobacterium_necrogenes_NCTC10723__.RAST.CDS.1102 or Fusobacterium_necrogenes_NCTC10723__.RAST.CDS.1388 or Fusobacterium_necrogenes_NCTC10723__.RAST.CDS.1019 | -
3OAS2M3: 2-methylpropionyl-ACPmalonyl-[acyl-carrier-protein] C-acyltransferase (decarboxylating) | 2-methylpropionyl-ACP,isobutyryl-ACP + proton + Malonyl-[acyl-carrier protein] -> 4-methyl-3-oxo-pentanoyl-ACP + acyl carrier protein + Carbon dioxide | cytosol | 2.3.1.41 | Fusobacterium_necrogenes_NCTC10723__.RAST.CDS.89 and Fusobacterium_necrogenes_NCTC10723__.RAST.CDS.92 | -
3OAR4M5: 4-methyl-3-oxo-pentanoyl-ACPNADP+ oxidoreductase | 4-methyl-3-oxo-pentanoyl-ACP + proton + Nicotinamide adenine dinucleotide phosphate - reduced <-> 4-methyl-3-hydroxy-pentanoyl-ACP + Nicotinamide adenine dinucleotide phosphate | cytosol | 1.1.1.100 | Fusobacterium_necrogenes_NCTC10723__.RAST.CDS.1102 or Fusobacterium_necrogenes_NCTC10723__.RAST.CDS.1388 or Fusobacterium_necrogenes_NCTC10723__.RAST.CDS.1019 | -
3OAS3M4: 3-methylbutanoyl-ACPmalonyl-[acyl-carrier-protein] C-acyltransferase (decarboxylating) | 3-methylbutanoyl-ACP,isovaleryl-ACP + proton + Malonyl-[acyl-carrier protein] -> 5-methyl-3-oxo-hexanoyl-ACP + acyl carrier protein + Carbon dioxide | cytosol | 2.3.1.41 | Fusobacterium_necrogenes_NCTC10723__.RAST.CDS.92 and Fusobacterium_necrogenes_NCTC10723__.RAST.CDS.89 | -
3OAR5M6: 5-methyl-3-oxo-hexanoyl-ACPNADP+ oxidoreductase | 5-methyl-3-oxo-hexanoyl-ACP + proton + Nicotinamide adenine dinucleotide phosphate - reduced <-> 5-methyl-3-hydroxy-hexanoyl-ACP + Nicotinamide adenine dinucleotide phosphate | cytosol | 1.1.1.100 | Fusobacterium_necrogenes_NCTC10723__.RAST.CDS.1102 or Fusobacterium_necrogenes_NCTC10723__.RAST.CDS.1388 or Fusobacterium_necrogenes_NCTC10723__.RAST.CDS.1019 | -
3HAD5M6: 5-methyl-3-hydroxy-hexanoyl-ACP hydro-lyase | 5-methyl-3-hydroxy-hexanoyl-ACP -> 5-methyl-trans-hex-2-enoyl-ACP + Water | cytosol | 4.2.1.59 | - | -
EAR5M6x: 5-methyl-trans-hex-2-enoyl-ACPNAD+ oxidoreductase (A-specific) | 5-methyl-trans-hex-2-enoyl-ACP + proton + Nicotinamide adenine dinucleotide - reduced -> 5-methyl-hexanoyl-ACP + Nicotinamide adenine dinucleotide | cytosol | 1.3.1.9 | - | -
3OAS5M6: 5-methyl-hexanoyl-ACPmalonyl-[acyl-carrier-protein] C-acyltransferase (decarboxylating) | 5-methyl-hexanoyl-ACP + proton + Malonyl-[acyl-carrier protein] -> 7-methyl-3-oxo-octanoyl-ACP + acyl carrier protein + Carbon dioxide | cytosol | 2.3.1.41 | Fusobacterium_necrogenes_NCTC10723__.RAST.CDS.92 and Fusobacterium_necrogenes_NCTC10723__.RAST.CDS.89 | -
3OAR7M8: 7-methyl-3-oxo-octanoyl-ACPNADP+ oxidoreductase | 7-methyl-3-oxo-octanoyl-ACP + proton + Nicotinamide adenine dinucleotide phosphate - reduced <-> 7-methyl-3-hydroxy-octanoyl-ACP + Nicotinamide adenine dinucleotide phosphate | cytosol | 1.1.1.100 | Fusobacterium_necrogenes_NCTC10723__.RAST.CDS.1388 or Fusobacterium_necrogenes_NCTC10723__.RAST.CDS.1019 or Fusobacterium_necrogenes_NCTC10723__.RAST.CDS.1102 | -
3HAD7M8: 7-methyl-3-hydroxy-octanoyl-ACP hydro-lyase | 7-methyl-3-hydroxy-octanoyl-ACP -> 7-methyl-trans-oct-2-enoyl-ACP + Water | cytosol | 4.2.1.59 | - | -
EAR7M8x: 7-methyl-trans-oct-2-enoyl-ACPNAD+ oxidoreductase (A-specific) | 7-methyl-trans-oct-2-enoyl-ACP + proton + Nicotinamide adenine dinucleotide - reduced -> 7-methyl-octanoyl-ACP + Nicotinamide adenine dinucleotide | cytosol | 1.3.1.9 | - | -
3OAS7M8: 7-methyl-octanoyl-ACPmalonyl-[acyl-carrier-protein] C-acyltransferase (decarboxylating) | 7-methyl-octanoyl-ACP + proton + Malonyl-[acyl-carrier protein] -> 9-methyl-3-oxo-decanoyl-ACP + acyl carrier protein + Carbon dioxide | cytosol | 2.3.1.41 | Fusobacterium_necrogenes_NCTC10723__.RAST.CDS.89 and Fusobacterium_necrogenes_NCTC10723__.RAST.CDS.92 | -
3OAR9M10: 9-methyl-3-oxo-decanoyl-ACPNADP+ oxidoreductase | 9-methyl-3-oxo-decanoyl-ACP + proton + Nicotinamide adenine dinucleotide phosphate - reduced <-> 9-methyl-3-hydroxy-decanoyl-ACP + Nicotinamide adenine dinucleotide phosphate | cytosol | 1.1.1.100 | Fusobacterium_necrogenes_NCTC10723__.RAST.CDS.1102 or Fusobacterium_necrogenes_NCTC10723__.RAST.CDS.1388 or Fusobacterium_necrogenes_NCTC10723__.RAST.CDS.1019 | -
3HAD9M10: 9-methyl-3-hydroxy-decanoyl-ACP hydro-lyase | 9-methyl-3-hydroxy-decanoyl-ACP -> 9-methyl-trans-dec-2-enoyl-ACP + Water | cytosol | 4.2.1.59 | - | -
EAR9M10x: 9-methyl-trans-dec-2-enoyl-ACPNAD+ oxidoreductase (A-specific) | 9-methyl-trans-dec-2-enoyl-ACP + proton + Nicotinamide adenine dinucleotide - reduced -> 9-methyl-decanoyl-ACP + Nicotinamide adenine dinucleotide | cytosol | 1.3.1.9 | - | -
3OAS9M10: 9-methyl-decanoyl-ACPmalonyl-[acyl-carrier-protein] C-acyltransferase (decarboxylating) | 9-methyl-decanoyl-ACP + proton + Malonyl-[acyl-carrier protein] -> 11-methyl-3-oxo-dodecanoyl-ACP + acyl carrier protein + Carbon dioxide | cytosol | 2.3.1.41 | Fusobacterium_necrogenes_NCTC10723__.RAST.CDS.89 and Fusobacterium_necrogenes_NCTC10723__.RAST.CDS.92 | -
3OAR11M12: 11-methyl-3-oxo-dodecanoyl-ACPNADP+ oxidoreductase | 11-methyl-3-oxo-dodecanoyl-ACP + proton + Nicotinamide adenine dinucleotide phosphate - reduced <-> 11-methyl-3-hydroxy-dodecanoyl-ACP + Nicotinamide adenine dinucleotide phosphate | cytosol | 1.1.1.100 | Fusobacterium_necrogenes_NCTC10723__.RAST.CDS.1019 or Fusobacterium_necrogenes_NCTC10723__.RAST.CDS.1388 or Fusobacterium_necrogenes_NCTC10723__.RAST.CDS.1102 | -
3HAD11M12: 11-methyl-3-hydroxy-dodecanoyl-ACP hydro-lyase | 11-methyl-3-hydroxy-dodecanoyl-ACP -> 11-methyl-trans-dodec-2-enoyl-ACP + Water | cytosol | 4.2.1.59 | - | -
EAR11M12x: 11-methyl-trans-dodec-2-enoyl-ACPNAD+ oxidoreductase (A-specific) | 11-methyl-trans-dodec-2-enoyl-ACP + proton + Nicotinamide adenine dinucleotide - reduced -> 11-methyl-dodecanoyl-ACP + Nicotinamide adenine dinucleotide | cytosol | 1.3.1.9 | - | -
3OAS4M3O6: 4-methyl-3-oxo-hexanoyl-ACPmalonyl-[acyl-carrier-protein] C-acyltransferase (decarboxylating) | 2-methylbutanoyl-ACP,2-methylbutyryl-ACP + proton + Malonyl-[acyl-carrier protein] -> 4-methyl-3-oxo-hexanoyl-ACP + acyl carrier protein + Carbon dioxide | cytosol | 2.3.1.41 | Fusobacterium_necrogenes_NCTC10723__.RAST.CDS.89 and Fusobacterium_necrogenes_NCTC10723__.RAST.CDS.92 | -
3OAR4M6: 4-methyl-3-oxo-hexanoyl-ACPNADP+ oxidoreductase | 4-methyl-3-oxo-hexanoyl-ACP + proton + Nicotinamide adenine dinucleotide phosphate - reduced <-> 4-methyl-3-hydroxy-hexanoyl-ACP + Nicotinamide adenine dinucleotide phosphate | cytosol | 1.1.1.100 | Fusobacterium_necrogenes_NCTC10723__.RAST.CDS.1019 or Fusobacterium_necrogenes_NCTC10723__.RAST.CDS.1388 or Fusobacterium_necrogenes_NCTC10723__.RAST.CDS.1102 | -
3HAD4M6: 4-methyl-3-hydroxy-hexanoyl-ACP hydro-lyase | 4-methyl-3-hydroxy-hexanoyl-ACP -> 4-methyl-trans-hex-2-enoyl-ACP + Water | cytosol | 4.2.1.59 | - | -
EAR4M6x: 4-methyl-trans-hex-2-enoyl-ACPNAD+ oxidoreductase (A-specific) | 4-methyl-trans-hex-2-enoyl-ACP + proton + Nicotinamide adenine dinucleotide - reduced -> 4-methyl-hexanoyl-ACP + Nicotinamide adenine dinucleotide | cytosol | 1.3.1.9 | - | -
3OAS4M6: 4-methyl-hexanoyl-ACPmalonyl-[acyl-carrier-protein] C-acyltransferase (decarboxylating) | 4-methyl-hexanoyl-ACP + proton + Malonyl-[acyl-carrier protein] -> 6-methyl-3-oxo-octanoyl-ACP + acyl carrier protein + Carbon dioxide | cytosol | 2.3.1.41 | Fusobacterium_necrogenes_NCTC10723__.RAST.CDS.92 and Fusobacterium_necrogenes_NCTC10723__.RAST.CDS.89 | -
3OAR6M8: 6-methyl-3-oxo-octanoyl-ACPNADP+ oxidoreductase | 6-methyl-3-oxo-octanoyl-ACP + proton + Nicotinamide adenine dinucleotide phosphate - reduced <-> 6-methyl-3-hydroxy-octanoyl-ACP + Nicotinamide adenine dinucleotide phosphate | cytosol | 1.1.1.100 | Fusobacterium_necrogenes_NCTC10723__.RAST.CDS.1102 or Fusobacterium_necrogenes_NCTC10723__.RAST.CDS.1388 or Fusobacterium_necrogenes_NCTC10723__.RAST.CDS.1019 | -
3HAD6M8: 6-methyl-3-hydroxy-octanoyl-ACP hydro-lyase | 6-methyl-3-hydroxy-octanoyl-ACP -> 6-methyl-trans-oct-2-enoyl-ACP + Water | cytosol | 4.2.1.59 | - | -
EAR6M8x: 6-methyl-trans-oct-2-enoyl-ACPNAD+ oxidoreductase (A-specific) | 6-methyl-trans-oct-2-enoyl-ACP + proton + Nicotinamide adenine dinucleotide - reduced -> 6-methyl-octanoyl-ACP + Nicotinamide adenine dinucleotide | cytosol | 1.3.1.9 | - | -
3OAS6M8: 6-methyl-octanoyl-ACPmalonyl-[acyl-carrier-protein] C-acyltransferase (decarboxylating) | 6-methyl-octanoyl-ACP + proton + Malonyl-[acyl-carrier protein] -> 8-methyl-3-oxo-decanoyl-ACP + acyl carrier protein + Carbon dioxide | cytosol | 2.3.1.41 | Fusobacterium_necrogenes_NCTC10723__.RAST.CDS.89 and Fusobacterium_necrogenes_NCTC10723__.RAST.CDS.92 | -
3OAR8M10: 8-methyl-3-oxo-decanoyl-ACPNADP+ oxidoreductase | 8-methyl-3-oxo-decanoyl-ACP + proton + Nicotinamide adenine dinucleotide phosphate - reduced <-> 8-methyl-3-hydroxy-decanoyl-ACP + Nicotinamide adenine dinucleotide phosphate | cytosol | 1.1.1.100 | Fusobacterium_necrogenes_NCTC10723__.RAST.CDS.1102 or Fusobacterium_necrogenes_NCTC10723__.RAST.CDS.1019 or Fusobacterium_necrogenes_NCTC10723__.RAST.CDS.1388 | -
3HAD8M10: 8-methyl-3-hydroxy-decanoyl-ACP hydro-lyase | 8-methyl-3-hydroxy-decanoyl-ACP -> 8-methyl-trans-dec-2-enoyl-ACP + Water | cytosol | 4.2.1.59 | - | -
EAR8M10x: 8-methyl-trans-dec-2-enoyl-ACPNAD+ oxidoreductase (A-specific) | 8-methyl-trans-dec-2-enoyl-ACP + proton + Nicotinamide adenine dinucleotide - reduced -> 8-methyl-decanoyl-ACP + Nicotinamide adenine dinucleotide | cytosol | 1.3.1.9 | - | -
3OAS8M10: 8-methyl-decanoyl-ACPmalonyl-[acyl-carrier-protein] C-acyltransferase (decarboxylating) | 8-methyl-decanoyl-ACP + proton + Malonyl-[acyl-carrier protein] -> 10-methyl-3-oxo-dodecanoyl-ACP + acyl carrier protein + Carbon dioxide | cytosol | 2.3.1.41 | Fusobacterium_necrogenes_NCTC10723__.RAST.CDS.92 and Fusobacterium_necrogenes_NCTC10723__.RAST.CDS.89 | -
3OAR10M12: 10-methyl-3-oxo-dodecanoyl-ACPNADP+ oxidoreductase | 10-methyl-3-oxo-dodecanoyl-ACP + proton + Nicotinamide adenine dinucleotide phosphate - reduced <-> 10-methyl-3-hydroxy-dodecanoyl-ACP + Nicotinamide adenine dinucleotide phosphate | cytosol | 1.1.1.100 | Fusobacterium_necrogenes_NCTC10723__.RAST.CDS.1019 or Fusobacterium_necrogenes_NCTC10723__.RAST.CDS.1388 or Fusobacterium_necrogenes_NCTC10723__.RAST.CDS.1102 | -
3OAS4M5: 4-methyl-pentanoyl-ACPmalonyl-[acyl-carrier-protein] C-acyltransferase (decarboxylating) | 4-methyl-pentanoyl-ACP + proton + Malonyl-[acyl-carrier protein] -> 6-methyl-3-oxo-heptanoyl-ACP + acyl carrier protein + Carbon dioxide | cytosol | 2.3.1.41 | Fusobacterium_necrogenes_NCTC10723__.RAST.CDS.92 and Fusobacterium_necrogenes_NCTC10723__.RAST.CDS.89 | -
3OAR6M7: 6-methyl-3-oxo-heptanoyl-ACPNADP+ oxidoreductase | 6-methyl-3-oxo-heptanoyl-ACP + proton + Nicotinamide adenine dinucleotide phosphate - reduced <-> 6-methyl-3-hydroxy-heptanoyl-ACP + Nicotinamide adenine dinucleotide phosphate | cytosol | 1.1.1.100 | Fusobacterium_necrogenes_NCTC10723__.RAST.CDS.1102 or Fusobacterium_necrogenes_NCTC10723__.RAST.CDS.1019 or Fusobacterium_necrogenes_NCTC10723__.RAST.CDS.1388 | -
3OAS60: 3-oxoacyl-[acyl-carrier-protein] synthase (n-C6:0) | Butyryl-ACP (n-C4:0ACP) + proton + Malonyl-[acyl-carrier protein] -> 3-Oxohexanoyl-[acyl-carrier protein] + acyl carrier protein + Carbon dioxide | cytosol | 2.3.1.41 | Fusobacterium_necrogenes_NCTC10723__.RAST.CDS.89 and Fusobacterium_necrogenes_NCTC10723__.RAST.CDS.92 | -
3OAR60: 3-oxoacyl-[acyl-carrier-protein] reductase (n-C6:0) | 3-Oxohexanoyl-[acyl-carrier protein] + proton + Nicotinamide adenine dinucleotide phosphate - reduced <-> (R)-3-Hydroxyhexanoyl-[acyl-carrier protein] + Nicotinamide adenine dinucleotide phosphate | cytosol | 1.1.1.100 | Fusobacterium_necrogenes_NCTC10723__.RAST.CDS.1019 or Fusobacterium_necrogenes_NCTC10723__.RAST.CDS.1388 or Fusobacterium_necrogenes_NCTC10723__.RAST.CDS.1102 | -
3OAS6M7: 6-methyl-heptanoyl-ACPmalonyl-[acyl-carrier-protein] C-acyltransferase (decarboxylating) | 6-methyl-heptanoyl-ACP + proton + Malonyl-[acyl-carrier protein] -> 8-methyl-3-oxo-nonanoyl-ACP + acyl carrier protein + Carbon dioxide | cytosol | 2.3.1.41 | Fusobacterium_necrogenes_NCTC10723__.RAST.CDS.92 and Fusobacterium_necrogenes_NCTC10723__.RAST.CDS.89 | -
3OAR8M9: 8-methyl-3-oxo-nonanoyl-ACPNADP+ oxidoreductase | 8-methyl-3-oxo-nonanoyl-ACP + proton + Nicotinamide adenine dinucleotide phosphate - reduced <-> 8-methyl-3-hydroxy-nonanoyl-ACP + Nicotinamide adenine dinucleotide phosphate | cytosol | 1.1.1.100 | Fusobacterium_necrogenes_NCTC10723__.RAST.CDS.1388 or Fusobacterium_necrogenes_NCTC10723__.RAST.CDS.1019 or Fusobacterium_necrogenes_NCTC10723__.RAST.CDS.1102 | -
3OAS80: 3-oxoacyl-[acyl-carrier-protein] synthase (n-C8:0) | proton + Hexanoyl-ACP (n-C6:0ACP) + Malonyl-[acyl-carrier protein] -> 3-Oxooctanoyl-[acyl-carrier protein] + acyl carrier protein + Carbon dioxide | cytosol | 2.3.1.41 | Fusobacterium_necrogenes_NCTC10723__.RAST.CDS.92 and Fusobacterium_necrogenes_NCTC10723__.RAST.CDS.89 | -
3OAR80: 3-oxoacyl-[acyl-carrier-protein] reductase (n-C8:0) | 3-Oxooctanoyl-[acyl-carrier protein] + proton + Nicotinamide adenine dinucleotide phosphate - reduced <-> (R)-3-Hydroxyoctanoyl-[acyl-carrier protein] + Nicotinamide adenine dinucleotide phosphate | cytosol | 1.1.1.100 | Fusobacterium_necrogenes_NCTC10723__.RAST.CDS.1388 or Fusobacterium_necrogenes_NCTC10723__.RAST.CDS.1019 or Fusobacterium_necrogenes_NCTC10723__.RAST.CDS.1102 | -
3OAS8M9: 8-methyl-nonanoyl-ACPmalonyl-[acyl-carrier-protein] C-acyltransferase (decarboxylating) | 8-methyl-nonanoyl-ACP + proton + Malonyl-[acyl-carrier protein] -> 10-methyl-3-oxo-undecanoyl-ACP + acyl carrier protein + Carbon dioxide | cytosol | 2.3.1.41 | Fusobacterium_necrogenes_NCTC10723__.RAST.CDS.92 and Fusobacterium_necrogenes_NCTC10723__.RAST.CDS.89 | -
3OAR10M11: 10-methyl-3-oxo-undecanoyl-ACPNADP+ oxidoreductase | 10-methyl-3-oxo-undecanoyl-ACP + proton + Nicotinamide adenine dinucleotide phosphate - reduced <-> 10-methyl-3-hydroxy-undecanoyl-ACP + Nicotinamide adenine dinucleotide phosphate | cytosol | 1.1.1.100 | Fusobacterium_necrogenes_NCTC10723__.RAST.CDS.1102 or Fusobacterium_necrogenes_NCTC10723__.RAST.CDS.1388 or Fusobacterium_necrogenes_NCTC10723__.RAST.CDS.1019 | -
KAS14: beta-ketoacyl-ACP synthase | Acetyl-ACP + proton + Malonyl-[acyl-carrier protein] -> acyl carrier protein + Acetoacetyl-ACP + Carbon dioxide | cytosol | 2.3.1.41 | Fusobacterium_necrogenes_NCTC10723__.RAST.CDS.89 and Fusobacterium_necrogenes_NCTC10723__.RAST.CDS.92 | -
3OAR40: 3-oxoacyl-[acyl-carrier-protein] reductase (n-C4:0) | Acetoacetyl-ACP + proton + Nicotinamide adenine dinucleotide phosphate - reduced <-> (3R)-3-Hydroxyacyl-[acyl-carrier protein] + Nicotinamide adenine dinucleotide phosphate | cytosol | 1.1.1.100 | Fusobacterium_necrogenes_NCTC10723__.RAST.CDS.1102 or Fusobacterium_necrogenes_NCTC10723__.RAST.CDS.1388 or Fusobacterium_necrogenes_NCTC10723__.RAST.CDS.1019 | -

Genes: Fusobacterium_necrogenes_NCTC10723__.RAST.CDS.1102, Fusobacterium_necrogenes_NCTC10723__.RAST.CDS.1388, Fusobacterium_necrogenes_NCTC10723__.RAST.CDS.1019, Fusobacterium_necrogenes_NCTC10723__.RAST.CDS.89, Fusobacterium_necrogenes_NCTC10723__.RAST.CDS.92, Fusobacterium_necrogenes_NCTC10723__.RAST.CDS.954, Fusobacterium_necrogenes_NCTC10723__.RAST.CDS.264, Fusobacterium_necrogenes_NCTC10723__.RAST.CDS.444, Fusobacterium_necrogenes_NCTC10723__.RAST.CDS.955